One subsystem of AGORA2 Staphylococcus succinus subsp succinus DSM 14617, a genome-scale metabolic model of Staphylococcus succinus subsp succinus DSM 14617, version 2.01: 3 reactions and 7 genes.

- Nicotinamide adenine dinucleotide + Prephenate -> 3-(4-hydroxyphenyl)pyruvate + Carbon dioxide + Nicotinamide adenine dinucleotide - reduced in the cytosol. prephenate dehydrogenase (EC 1.3.1.12), encoded by AA913_RS03800.
- 2-Oxoglutarate + L-tyrosine <-> 3-(4-hydroxyphenyl)pyruvate + L-glutamate in the cytosol. Tyrosine Transaminase (EC 2.6.1.1, 2.6.1.5, 2.6.1.57, 2.6.1.9), encoded by (AA913_RS08460 or AA913_RS07875 or AA913_RS10140 or AA913_RS07385) or (AA913_RS01345 and AA913_RS08095).
- Nicotinamide adenine dinucleotide phosphate + Prephenate -> 3-(4-hydroxyphenyl)pyruvate + Carbon dioxide + Nicotinamide adenine dinucleotide phosphate - reduced in the cytosol. PrephenateNADP+ oxidoreductase(decarboxylating) (EC 1.3.1.13), encoded by AA913_RS03800.

Subsystem: Tyrosine metabolism